# RNA polymerase - Deinococcus radiodurans
KEGG pathway dra03020
Organism: Deinococcus radiodurans (Prokaryotes > Bacteria > Deinococcota > Deinococcus)
Derived from the reference map by orthology, which does not show that the pathway is active here.
Class: Genetic Information Processing > Transcription

Genes
  rpoB (DR_0912): DNA-directed RNA polymerase subunit beta [K03043; EC 2.7.7.6]
  DR_0911: DNA-directed RNA polymerase subunit beta' [K03046; EC 2.7.7.6]
  DR_2128: DNA-directed RNA polymerase subunit alpha [K03040; EC 2.7.7.6]
  rpoZ (DR_2494): DNA-directed RNA polymerase subunit omega [K03060; EC 2.7.7.6]
